Heme O biosynthesis in Halovulum dunhuangense

Class: Porphyrin-containing compound metabolism. Proteins placed by automatic annotation (unreviewed entries).

Sub-pathway: heme O from protoheme
Step 1 of 1: heme o synthase (EC 2.5.1.141). Genes: ctaB (HMH01_04645, A0A849L0D4)
  heme b + (2E,6E)-farnesyl diphosphate + H2O = Fe(II)-heme o + diphosphate [RHEA:28070]
